Synthesis of DNA

Organism: Salvia hispanica
Source: Plant Reactome R-SHI-9675868; GO: DNA replication (GO:0006260)

Inferred computationally, by protein orthology, from the curated rice pathway; names of forms and residue numbers follow that pathway's proteins.

Parent pathway: S phase
Sub-pathways:
- DNA replication Initiation (followed by: DNA strand Elongation)
- DNA strand Elongation (followed by: Maturation)
- Maturation

Genes (sub-pathways included) (22): g13630, g15481, g16022, g16340, g17690, g20245, g22423, g22848, g24244, g29654, g31105, g31981, g33131, g36700, g37875, g39919, g41171, g43204, g46167, g48253, g6139, g8267